Organism: Calamus simplicifolius
Source: MapMan bin assignment (PLAZA 5.0)

Genes assigned to this bin (2):
- CALSI_Maker00000348
- CALSI_Maker00015087

MapMan bin: RNA biosynthesis > RNA polymerase III-dependent transcription > TFIIIe transcription factor complex > component RPC34
Identifier: 15.4.5.2
Parent bin: RNA biosynthesis > RNA polymerase III-dependent transcription > TFIIIe transcription factor complex
